Tetrahydrofolylpolyglutamate biosynthesis in Amphibalanus amphitrite

Class: Cofactor biosynthesis. Proteins placed by automatic annotation (unreviewed entries).

Member: tetrahydrofolate synthase (EC 6.3.2.17). Genes: FPGS (FJT64_008591, A0A6A4VJ74)
  (6S)-5,6,7,8-tetrahydrofolyl-(gamma-L-Glu)(n) + L-glutamate + ATP = (6S)-5,6,7,8-tetrahydrofolyl-(gamma-L-Glu)(n+1) + ADP + phosphate + H(+) [RHEA:10580]
